L-homocysteine biosynthesis in Christiangramia sabulilitoris

Class: Amino-acid biosynthesis. Proteins placed by automatic annotation (unreviewed entries).

Sub-pathway: L-homocysteine from S-adenosyl-L-homocysteine
Step 1 of 1: adenosylhomocysteinase (EC 3.13.2.1). Genes: ahcY (FGM01_04680, A0A550I879)
  S-adenosyl-L-homocysteine + H2O = L-homocysteine + adenosine [RHEA:21708]
